Nitrogen metabolism in Nocardia huaxiensis
Subsystem of 2755382.3 (emmamglass/ProbioticsAndWomensHealth), a genome-scale metabolic model of Nocardia huaxiensis. It holds 8 reactions and 24 genes.
The model file names no subsystems; reactions are grouped by the subsystem or pathway that their identifiers have in BiGG, VMH, KEGG or MetaCyc, so a group may be only a fragment of its pathway.
The model names genes by KEGG entries, such as nod:FOH10_17260. These are probably homologs, not this organism's own genes.

reaction | equation | compartment | EC | gene rule | PMID
rxn01016_c: ATP:carbamate phosphotransferase | Carbamate + ATP <-> ADP + Carbamoylphosphate | cytosol | 2.7.2.2 | nod:FOH10_17260 or nsr:NS506_04109 or fsy:FsymDg_3316 or haxi:HAALTHF_04080n or mpl:Mpal_0836 | -
rxn00388_c: Nitrile aminohydrolase | R-CN + 2 H2O <-> Carboxylic acid + NH3 | cytosol | 3.5.5.1, 3.5.5.2, 3.5.5.5 | nsr:NS506_07492 or nsr:NS506_07490 or micc:AUP74_02930 | -
rxn06874_c: reduced ferredoxin:dinitrogen oxidoreductase (ATP-hydrolysing) | N2 + 16 H2O + 16 ATP + 8 Reducedferredoxin <-> 16 ADP + 16 Phosphate + 2 NH3 + 6 H+ + 8 Oxidizedferredoxin + H2 | cytosol | 1.18.6.1 | meg:DKB62_06280 or psab:PSAB_21055 | -
rxn32447_c: Ferredoxin--Nitrite Reductase | 7 H+ + Nitrite + 6 Reducedferredoxin <-> 2 H2O + NH3 + 6 Oxidizedferredoxin | cytosol | 1.7.7.1 | fmr:Fuma_05799 | -
rxn14250_c: ethylnitronate:oxygen 2-oxidoreductase (nitrite-forming) | Ethylnitronate + O2 + H+ + FMNH2 <-> H2O + FMN + Acetaldehyde + Nitrite | cytosol | 1.13.12.16 | nod:FOH10_27180 or rav:AAT18_01025 or tbh:Tbon_12450 or reh:H16_B0658 or sbh:SBI_00333 or reh:H16_B0364 or nbr:O3I_030735 | -
rxn35316_c: Nitrite Reductase (No-Forming) | H+ + Nitrite + Cytochrome c2+ <-> NO + H2O + Cytochrome c3+ | cytosol | 1.7.2.1 | nga:Ngar_c28950 or lst:LSS_19243 | -
rxn05890_c: Nitric-Oxide:Oxidized Azurin Oxidoreductase | Oxidized azurin + H2O + NO <-> Reduced azurin + H+ + Nitrite | cytosol | 1.7.2.1 | nga:Ngar_c28950 or lst:LSS_19243 | -
rxn14028_c: ammonium-hydroxide:NADP+ oxidoreductase | 3 NADH + 4 H+ + Nitrite -> NH4OH + H2O + 3 NAD | cytosol | 1.7.1.4 | nod:FOH10_03970 or nsr:NS506_06873 or daf:Desaf_3076 or nsr:NS506_02143 | -

Genes: nod:FOH10_17260, nsr:NS506_04109, fsy:FsymDg_3316, haxi:HAALTHF_04080n, mpl:Mpal_0836, nsr:NS506_07492, nsr:NS506_07490, micc:AUP74_02930, meg:DKB62_06280, psab:PSAB_21055, nod:FOH10_27180, rav:AAT18_01025, tbh:Tbon_12450, reh:H16_B0658, sbh:SBI_00333, reh:H16_B0364, nbr:O3I_030735, nga:Ngar_c28950, lst:LSS_19243, nod:FOH10_03970, nsr:NS506_06873, daf:Desaf_3076, nsr:NS506_02143, fmr:Fuma_05799